A KEGG organism pathway
Organism: Methanosarcina sediminis Mfa9
Genes are placed on KEGG's reference pathway by orthology. The organism may not use every step.
Only part of this genome's gene assignments is listed here.

Reactions:
Agmatine => Putrescine. Agmatine + H2O <=> Putrescine + Urea (R01157, EC 3.5.3.11). Catalysed by agmatinase: speB (ACSAZK_07615).
L-Glutamate => L-Glutamyl 5-phosphate. ATP + L-Glutamate <=> ADP + L-Glutamyl 5-phosphate (R00239, EC 2.7.2.11). Catalysed by glutamate 5-kinase: proB (ACSAZK_07175).

Name of this pathway: Arginine and proline metabolism - Methanosarcina sediminis Mfa9
KEGG pathway msds00330
Class: Metabolism > Amino acid metabolism
